Organism: Nakamurella multipartita DSM 44233. Proteins placed by automatic annotation (unreviewed entries).

Other members. Genes: Namu_3788 (C8XG84)

Pathway: acetoin degradation (ketone degradation) in Nakamurella multipartita DSM 44233.
